Phosphatidylcholine biosynthesis in Lodderomyces orthopsilosis Co 90-125

Class: Phospholipid metabolism. Proteins placed by automatic annotation (unreviewed entries).

Member: phosphatidylethanolamine N-methyltransferase (EC 2.1.1.17). Genes: CORT_0A02720 (H8WW38)
  a 1,2-diacyl-sn-glycero-3-phosphoethanolamine + S-adenosyl-L-methionine = a 1,2-diacyl-sn-glycero-3-phospho-N-methylethanolamine + S-adenosyl-L-homocysteine + H(+) [RHEA:11164]
Member: phosphatidyl-N-methylethanolamine N-methyltransferase (EC 2.1.1.71). Genes: CORT_0C03360 (H8X3S3)
  a 1,2-diacyl-sn-glycero-3-phospho-N,N-dimethylethanolamine + S-adenosyl-L-methionine = a 1,2-diacyl-sn-glycero-3-phosphocholine + S-adenosyl-L-homocysteine + H(+) [RHEA:32739]
  a 1,2-diacyl-sn-glycero-3-phospho-N-methylethanolamine + S-adenosyl-L-methionine = a 1,2-diacyl-sn-glycero-3-phospho-N,N-dimethylethanolamine + S-adenosyl-L-homocysteine + H(+) [RHEA:32735]
